Enzyme: Musk
Organism: Mus musculus (translated from human by orthology)
Modification: phosphorylation
Protein name: Muscle, skeletal receptor tyrosine-protein kinase

Substrates and sites (the sources may list a subunit or partner of the modifying enzyme):
Dok7: Tyr396 [SIGNOR; PMID 20603078]; Tyr406 [SIGNOR; PMID 20603078]